(R)-mevalonate degradation in Streptococcus macacae NCTC 11558

Class: Metabolic intermediate metabolism. Proteins placed by automatic annotation (unreviewed entries).

Sub-pathway: (S)-3-hydroxy-3-methylglutaryl-CoA from (R)-mevalonate
Step 1 of 1: hydroxymethylglutaryl-CoA reductase (EC 1.1.1.88). Genes: STRMA_0584 (G5JU44)
  (R)-mevalonate + 2 NAD(+) + CoA = (3S)-3-hydroxy-3-methylglutaryl-CoA + 2 NADH + 2 H(+) [RHEA:14833]
